Mureine biosynthesis in Sporosarcina psychrophila DSM 6497

Genome GCF_001590685.1 (Bacilli); 11 of 11 orthologous groups present.

- MurA, UDP-N-acetylglucosamine enolpyruvyl transferase (COG0766; EC 2.5.1.7): AZE41_RS19425 (WP_067213102.1, 432 aa), AZE41_RS19565 (WP_067213170.1, 425 aa)
  phosphoenolpyruvate + UDP-N-acetyl-alpha-D-glucosamine = UDP-N-acetyl-3-O-(1-carboxyvinyl)-alpha-D-glucosamine + phosphate
- MurB, UDP-N-acetylmuramate dehydrogenase (COG0812; 1.3.1.98): AZE41_RS02370 (WP_067205193.1, 306 aa)
  UDP-N-acetyl-alpha-D-muramate + NADP(+) = UDP-N-acetyl-3-O-(1-carboxyvinyl)-alpha-D-glucosamine + NADPH + H(+)
- MurC, UDP-N-acetylmuramate-alanine ligase (COG0773; EC 6.3.2.8): AZE41_RS07470 (WP_067207514.1, 437 aa)
  UDP-N-acetyl-alpha-D-muramate + L-alanine + ATP = UDP-N-acetyl-alpha-D-muramoyl-L-alanine + ADP + phosphate + H(+)
- MurD, UDP-N-acetylmuramoylalanine-D-glutamate ligase (COG0771; EC 6.3.2.9): AZE41_RS16030 (WP_067214024.1, 440 aa)
  UDP-N-acetyl-alpha-D-muramoyl-L-alanine + D-glutamate + ATP = UDP-N-acetyl-alpha-D-muramoyl-L-alanyl-D-glutamate + ADP + phosphate + H(+)
- MurE, UDP-N-acetylmuramyl tripeptide synthase (COG0769; EC 6.3.2.13): AZE41_RS16160 (WP_067211534.1, 479 aa), AZE41_RS16520 (WP_067211703.1, 496 aa)
  UDP-N-acetyl-alpha-D-muramoyl-L-alanyl-D-glutamate + meso-2,6-diaminopimelate + ATP = UDP-N-acetyl-alpha-D-muramoyl-L-alanyl-gamma-D-glutamyl-meso-2,6-diaminopimelate + ADP + phosphate + H(+)
- MurF, UDP-N-acetylmuramyl pentapeptide synthase (COG0770; EC 6.3.2.10): AZE41_RS02550 (WP_067205286.1, 461 aa)
  UDP-N-acetyl-alpha-D-muramoyl-L-alanyl-gamma-D-glutamyl-L-lysine + D-alanyl-D-alanine + ATP = UDP-N-acetyl-alpha-D-muramoyl-L-alanyl-gamma-D-glutamyl-L-lysyl-D-alanyl-D-alanine + ADP + phosphate + H(+)
- Rfe, UDP-N-acetylmuramyl pentapeptide phosphotransferase/UDP-N-acetylglucosamine-1-phosphate transferase (COG0472; EC 2.7.8.13): AZE41_RS16035 (WP_067211472.1, 323 aa), AZE41_RS17465 (WP_067212122.1, 347 aa)
  UDP-N-acetyl-alpha-D-muramoyl-L-alanyl-gamma-D-glutamyl-L-lysyl-D-alanyl-D-alanine + di-trans,octa-cis-undecaprenyl phosphate = Mur2Ac(oyl-L-Ala-gamma-D-Glu-L-Lys-D-Ala-D-Ala)-di-trans,octa-cis-undecaprenyl diphosphate + UMP
- MurG, UDP-N-acetylglucosamine:LPS N-acetylglucosamine transferase (COG0707; EC 2.4.1.227): AZE41_RS12155 (WP_067209741.1, 358 aa)
  Mur2Ac(oyl-L-Ala-gamma-D-Glu-L-Lys-D-Ala-D-Ala)-di-trans,octa-cis-undecaprenyl diphosphate + UDP-N-acetyl-alpha-D-glucosamine = beta-D-GlcNAc-(1->4)-Mur2Ac(oyl-L-Ala-gamma-D-Glu-L-Lys-D-Ala-D-Ala)-di-trans,octa-cis-undecaprenyl diphosphate + UDP + H(+)
- MurI, Glutamate racemase (COG0796; EC 5.1.1.3): AZE41_RS08155 (WP_067207871.1, 264 aa)
  L-glutamate = D-glutamate
- DdlA, D-alanine-D-alanine ligase (COG1181; EC 6.3.2.4): AZE41_RS02545 (WP_067205284.1, 356 aa)
  2 D-alanine + ATP = D-alanyl-D-alanine + ADP + phosphate + H(+)
- Alr, Alanine racemase (COG0787; EC 5.1.1.1): AZE41_RS02590 (WP_067205310.1, 379 aa)
  L-alanine = D-alanine
